KBase model GCF_001420995.1: Benzoate degradation
Organism: Pseudonocardia sp. EC080619-01
9 reactions and 21 genes.
The model file names no subsystems; reactions are grouped by the subsystem or pathway that their identifiers have in BiGG, VMH, KEGG or MetaCyc, so a group may be only a fragment of its pathway.

- NADP + (S)-3-Hydroxybutyryl-CoA <-> NADPH + H+ + Acetoacetyl-CoA in the cytosol. (S)-3-Hydroxybutanoyl-CoA:NADP+ oxidoreductase (EC 1.1.1.157), encoded by AD017_RS10225 and AD017_RS18910.
- NADH + O2 + H+ + Benzoate -> NAD + cis-1,2-dihydroxybenzoate in the cytosol. benzoate 1,2-dioxygenase (EC 1.14.12.10), encoded by (AD017_RS29105 and AD017_RS00300 and AD017_RS28380) or AD017_RS00305.
- NAD + cis-1,2-dihydroxybenzoate -> NADH + CO2 + Catechol in the cytosol. (1R,6S)-1,6-dihydroxycyclohexa-2,4-diene-1-carboxylate:NAD+ oxidoreductase (decarboxylating) (EC 1.3.1.25), encoded by AD017_RS00295.
- O2 + Catechol -> 2 H+ + cis,cis-Muconate in the cytosol. Catechol:oxygen 1,2-oxidoreductase(decyclizing) (EC 1.13.11.1), encoded by AD017_RS00320.
- O2 + Protocatechuate -> 2 H+ + 3-Carboxy-cis,cis-muconate in the cytosol. Protocatechuate:oxygen 3,4-oxidoreductase (decyclizing) (EC 1.13.11.3), encoded by AD017_RS07055 or AD017_RS07060.
- 4-Carboxymuconolactone <-> H+ + 3-Carboxy-cis,cis-muconate in the cytosol. 2-Carboxy-2,5-dihydro-5-oxofuran-2-acetate lyase (decyclizing) (EC 5.5.1.2), encoded by AD017_RS03725 and AD017_RS22555.
- H+ + 4-Carboxymuconolactone -> CO2 + 3-oxoadipate-enol-lactone in the cytosol. 4-Carboxymuconolactone carboxy-lyase (EC 4.1.1.44), encoded by AD017_RS07205.
- H2O + 3-oxoadipate-enol-lactone -> H+ + 3-Oxoadipate in the cytosol. 4-Carboxymethylbut-3-en-4-olide enol-lactonohydrolase (EC 3.1.1.24), encoded by AD017_RS01465 and AD017_RS27125 and AD017_RS25515 and AD017_RS12230 and AD017_RS07205 and AD017_RS19025 and AD017_RS06900 and AD017_RS01680 and AD017_RS11985.
- NADPH + O2 + H+ + Benzoate -> NADP + cis-1,2-dihydroxybenzoate in the cytosol. rxn03898 (EC 1.14.12.10), encoded by (AD017_RS29105 and AD017_RS00300 and AD017_RS28380) or AD017_RS00305.